Fructose and mannose metabolism - Mammaliicoccus vitulinus
KEGG pathway mvt00051
Organism: Mammaliicoccus vitulinus (Prokaryotes > Bacteria > Bacilli > Mammaliicoccus)
Genes are placed on KEGG's reference pathway by orthology. The organism may not use every step.
Class: Metabolism > Carbohydrate metabolism

Reactions:
  D-Fructose 6-phosphate <=> D-Mannose 6-phosphate. D-Mannose 6-phosphate <=> D-Fructose 6-phosphate (R00772, EC 5.3.1.8). Catalysed by mannose-6-phosphate isomerase: manA (I6J10_08185).
  D-Fructose => D-Fructose 6-phosphate. ATP + D-Fructose <=> ADP + D-Fructose 6-phosphate (R00760, EC 2.7.1.4). Catalysed by fructokinase: I6J10_08960.
  D-Fructose 6-phosphate => D-Fructose 1,6-bisphosphate. ATP + D-Fructose 6-phosphate <=> ADP + D-Fructose 1,6-bisphosphate (R00756, EC 2.7.1.11). Catalysed by 6-phosphofructokinase 1: pfkA (I6J10_05980).
  D-Fructose 1,6-bisphosphate => D-Fructose 6-phosphate. D-Fructose 1,6-bisphosphate + H2O <=> D-Fructose 6-phosphate + Orthophosphate (R00762, EC 3.1.3.11). Catalysed by fructose-1,6-bisphosphatase III: I6J10_09725.
  D-Fructose 1,6-bisphosphate <=> D-Glyceraldehyde 3-phosphate. D-Fructose 1,6-bisphosphate <=> Glycerone phosphate + D-Glyceraldehyde 3-phosphate (R01068, EC 4.1.2.13). Catalysed by fructose-bisphosphate aldolase, class I: I6J10_10160; fructose-bisphosphate aldolase, class II: I6J10_00105, I6J10_07980.
  D-Glyceraldehyde 3-phosphate <=> Glycerone phosphate (R01015, EC 5.3.1.1). Catalysed by triosephosphate isomerase (TIM): I6J10_01270.
  D-Fructose 1-phosphate <=> Glycerone phosphate + D-Glyceraldehyde (R02568, EC 4.1.2.13). Catalysed by fructose-bisphosphate aldolase, class I: I6J10_10160; fructose-bisphosphate aldolase, class II: I6J10_00105, I6J10_07980.
  D-Fructose 1-phosphate => D-Fructose 1,6-bisphosphate. ATP + D-Fructose 1-phosphate <=> ADP + D-Fructose 1,6-bisphosphate (R13203, EC 2.7.1.56). Catalysed by 1-phosphofructokinase: pfkB (I6J10_00865).
  D-Fructose => D-Fructose 1-phosphate. Protein N(pi)-phospho-L-histidine + D-Fructose <=> Protein histidine + D-Fructose 1-phosphate (R03232, EC 2.7.1.202). Catalysed by fructose PTS system EIIA component: I6J10_00115; fructose PTS system EIIBC or EIIC component: I6J10_00110, I6J10_00870.
  D-Mannose => D-Mannose 6-phosphate. Protein N(pi)-phospho-L-histidine + D-Mannose <=> Protein histidine + D-Mannose 6-phosphate (R02630, EC 2.7.1.191). Catalysed by mannose PTS system EIIBCA component: I6J10_10390.
  D-Sorbitol <=> D-Fructose. D-Sorbitol + NAD+ <=> D-Fructose + NADH + H+ (R00875, EC 1.1.1.14). Catalysed by L-iditol 2-dehydrogenase: I6J10_10035, I6J10_10045.
  alpha-D-Glucose <=> D-Fructose (R00878, EC 5.3.1.5). Catalysed by xylose isomerase: xylA (I6J10_10535).
  D-Allose 6-phosphate <=> D-Allulose 6-phosphate (R09030, EC 5.3.1.6). Catalysed by ribose 5-phosphate isomerase B: rpiB (I6J10_07925).
  D-Mannitol 1-phosphate <=> D-Fructose 6-phosphate. D-Mannitol 1-phosphate + NAD+ <=> D-Fructose 6-phosphate + NADH + H+ (R00758, EC 1.1.1.17). Catalysed by mannitol-1-phosphate 5-dehydrogenase: I6J10_12250.
  Mannitol => D-Mannitol 1-phosphate. Protein N(pi)-phospho-L-histidine + Mannitol <=> Protein histidine + D-Mannitol 1-phosphate (R02704, EC 2.7.1.197). Catalysed by mannitol PTS system EIIA component: I6J10_12255; mannitol PTS system EIICBA or EIICB component: I6J10_12265.
